S-adenosylmethioninamine biosynthesis in Danaus plexippus plexippus

Class: Amine and polyamine biosynthesis. Proteins placed by automatic annotation (unreviewed entries).

Sub-pathway: S-adenosylmethioninamine from S-adenosyl-L-methionine
Step 1 of 1: adenosylmethionine decarboxylase (EC 4.1.1.50). Genes: KGM_209507B (A0A212EY80), KGM_209507A (A0A212F0Q1)
  S-adenosyl-L-methionine + H(+) = S-adenosyl 3-(methylsulfanyl)propylamine + CO2 [RHEA:15981]
